# OR52M1
Organism: Homo sapiens
Evidence: text mining, prediction, high-throughput screens or automatic expansion of pathway diagrams; not curated as such by hand
Identifier: Q8NGK5
Protein name: Olfactory receptor 52M1

Text-mined or predicted regulation:
- Transcription factors without a cited paper, each regulates transcription of OR52M1: CTCF [PAZAR, DoRothEA confidence D]

Intercellular roles and location: cell surface, plasma membrane, receptor, transmembrane